A KEGG organism pathway
Organism: Desemzia incerta (Prokaryotes > Bacteria > Bacilli > Desemzia)
Genes are placed on KEGG's reference pathway by orthology. The organism may not use every step.

Reactions:
- Catechol => 2-Hydroxymuconate semialdehyde. Catechol + Oxygen <=> 2-Hydroxymuconate semialdehyde (R00816, EC 1.13.11.2). Catalysed by catechol 2,3-dioxygenase: QNK01_01340.
- 2-Hydroxymuconate <=> gamma-Oxalocrotonate (R03966, EC 5.3.2.6). Catalysed by 4-oxalocrotonate tautomerase: QNK01_04860.
- Glutaryl-CoA => Crotonoyl-CoA. Glutaryl-CoA + Electron-transferring flavoprotein <=> Crotonoyl-CoA + Reduced electron-transferring flavoprotein + CO2 (R02488, EC 1.3.8.6). Catalysed by glutaryl-CoA dehydrogenase: QNK01_02135.
- (S)-3-Hydroxybutanoyl-CoA => Acetoacetyl-CoA. (S)-3-Hydroxybutanoyl-CoA + NADP+ <=> Acetoacetyl-CoA + NADPH + H+ (R01976, EC 1.1.1.157). Catalysed by 3-hydroxybutyryl-CoA dehydrogenase: QNK01_02110.
- Acetoacetyl-CoA => Acetyl-CoA. 2 Acetyl-CoA <=> CoA + Acetoacetyl-CoA (R00238, EC 2.3.1.9). Catalysed by acetyl-CoA C-acetyltransferase: QNK01_02120, QNK01_05740.
- Glutaconyl-1-CoA => Crotonoyl-CoA. Glutaconyl-1-CoA <=> Crotonoyl-CoA + CO2 (R03028, EC 1.3.8.6, 7.2.4.5). Catalysed by carboxybiotin decarboxylase: QNK01_10385, QNK01_10390; glutaconyl-CoA/methylmalonyl-CoA decarboxylase subunit gamma: QNK01_10395.
- 3-Sulfocatechol => 2-Hydroxymuconate. 3-Sulfocatechol + Oxygen + H2O <=> 2-Hydroxymuconate + Sulfite (R07795, EC 1.13.11.2). Catalysed by catechol 2,3-dioxygenase: QNK01_01340.

Name of this pathway: Benzoate degradation - Desemzia incerta
KEGG pathway dinc00362
Class: Metabolism > Xenobiotics biodegradation and metabolism
